EMBL GEMs Reinekea blandensis MED297: Valine, leucine and isoleucine degradation
Organism: Reinekea blandensis MED297
4 reactions and 2 genes.
The model file names no subsystems; reactions are grouped by the subsystem or pathway that their identifiers have in BiGG, VMH, KEGG or MetaCyc, so a group may be only a fragment of its pathway.

1. 3-hydroxyacyl-CoA dehydratase (3-hydroxyisobutyryl-CoA) (mitochondria), EC 4.2.1.17
   H2O + 2-Methylprop-2-enoyl-CoA -> (S)-3-Hydroxyisobutyryl-CoA  (cytosol)

2. 2 Methylprop 2 enoyl CoA  2 Methylbut 2 enoyl CoA, EC 4.2.1.17
   H2O + Trans-2-Methylbut-2-enoyl-CoA <-> (S)-3-Hydroxy-2-methylbutyryl-CoA  (cytosol)
   Genes: WP_008046988.1

3. 3 hydroxyacyl CoA dehydrogenase  2 Methylacetoacetyl CoA, EC 1.1.1.35
   NAD+ + (S)-3-Hydroxy-2-methylbutyryl-CoA <-> H+ + NADH + 2-Methyl-3-acetoacetyl-CoA  (cytosol)

4. 2-Methylacetyl-CoA thiolase, EC 2.3.1.9
   CoA + 2-Methyl-3-acetoacetyl-CoA -> Acetyl-CoA + Propanoyl-CoA  (cytosol)
   Genes: WP_008046463.1